Phosphatidylserine biosynthesis in Neolamprologus brichardi

Class: Phospholipid metabolism. Proteins placed by automatic annotation (unreviewed entries).

Member: L-serine-phosphatidylethanolamine phosphatidyltransferase (EC 2.7.8.29). Genes: ENSNBRG00000012509.1 (A0A3Q4H1C2), ENSNBRG00000015557.1 (A0A3Q4HAZ1)
  a 1,2-diacyl-sn-glycero-3-phosphoethanolamine + L-serine = a 1,2-diacyl-sn-glycero-3-phospho-L-serine + ethanolamine [RHEA:27606]
Member: L-serine-phosphatidylethanolamine phosphatidyltransferase (EC 2.7.8.29). Genes: ENSNBRG00000018287.1 (A0A3Q4HKA3)
  a 1,2-diacyl-sn-glycero-3-phosphoethanolamine + L-serine = a 1,2-diacyl-sn-glycero-3-phospho-L-serine + ethanolamine [RHEA:27606]
  1-hexadecanoyl-2-(4Z,7Z,10Z,13Z,16Z,19Z-docosahexaenoyl)-sn-glycero-3-phosphoethanolamine + L-serine = 1-hexadecanoyl-2-(4Z,7Z,10Z,13Z,16Z,19Z-docosahexaenoyl)-sn-glycero-3-phosphoserine + ethanolamine [RHEA:41488]
  1-octadecanoyl-2-(4Z,7Z,10Z,13Z,16Z,19Z-docosahexaenoyl)-sn-glycero-3-phosphoethanolamine + L-serine = 1-octadecanoyl-2-(4Z,7Z,10Z,13Z,16Z,19Z-docosahexaenoyl)-sn-glycero-3-phosphoserine + ethanolamine [RHEA:41492]
  1-(1Z-octadecenyl)-2-(5Z,8Z,11Z,14Z- eicosatetraenoyl)-sn-glycero-3-phosphoethanolamine + L-serine = 1-(1Z-octadecenyl)-2-(5Z,8Z,11Z,14Z-eicosatetraenoyl)-sn-glycero-3-phospho-L-serine + ethanolamine [RHEA:41604]
  1-octadecanoyl-2-(5Z,8Z,11Z,14Z)-eicosatetraenoyl-sn-glycero-3-phosphoethanolamine + L-serine = 1-octadecanoyl-2-(5Z,8Z,11Z,14Z)-eicosatetraenoyl-sn-glycero-3-phosphoserine + ethanolamine [RHEA:41500]
  1-octadecanoyl-2-(9Z-octadecenoyl)-sn-glycero-3-phosphoethanolamine + L-serine = 1-octadecanoyl-2-(9Z-octadecenoyl)-sn-glycero-3-phospho-L-serine + ethanolamine [RHEA:40795]
  1-(1Z-octadecenyl)-2-(9Z-octadecenoyl)-sn-glycero-3-phosphoethanolamine + L-serine = 1-(1Z-octadecenyl)-2-(9Z-octadecenoyl)-sn-glycero-3-phospho-L-serine + ethanolamine [RHEA:41600]
  1-(1Z-octadecenyl)-2-(4Z,7Z,10Z,13Z,16Z,19Z-docosahexaenoyl)-sn-glycero-3-phosphoethanolamine + L-serine = 1-(1Z-octadecenyl)-2-(4Z,7Z,10Z,13Z,16Z,19Z-docosahexaenoyl)-sn-glycero-3-phospho-L-serine + ethanolamine [RHEA:41496]
  1-hexadecanoyl-2-(9Z-octadecenoyl)-sn-glycero-3-phosphoethanolamine + L-serine = 1-hexadecanoyl-2-(9Z-octadecenoyl)-sn-glycero-3-phospho-L-serine + ethanolamine [RHEA:41484]
